Hexose metabolism in Amycolatopsis pithecellobii

Class: Carbohydrate metabolism. Proteins placed by automatic annotation (unreviewed entries).

Member: aldose 1-epimerase (EC 5.1.3.3). Genes: GKO32_31775 (A0A6N7Z9W4)
  alpha-D-glucose = beta-D-glucose [RHEA:10264]
